Aeromonas salmonicida isolate SAIC94

Carbohydrate-active enzymes of this genome, by CAZy family (locus or protein name [GenBank protein]).
Taxonomy ID: 645
Lineage: cellular organisms; Bacteria; Pseudomonadati; Pseudomonadota; Gammaproteobacteria; Aeromonadales; Aeromonadaceae; Aeromonas
Glycoside Hydrolases (GH) in 55 proteins; GlycosylTransferases (GT) in 40 proteins; Carbohydrate Esterases (CE) in 5 proteins; Auxiliary Activitys (AA) in 1 proteins; Carbohydrate-Binding Modules (CBM) in 16 proteins

GH1 (2): DKJADOAI_02143 (GmuD) [CAJ1850410.1]; DKJADOAI_00585 (BglC) [CAJ1792416.1]
GH2 (1): DKJADOAI_02413 (LacZ) [CAJ1860814.1]
GH3 (1): DKJADOAI_00932 (BglB) [CAJ1805237.1]
GH4 (1): DKJADOAI_02574 (AglB) [CAJ1867158.1]
GH9 (1): DKJADOAI_01497 [CAJ1826488.1]
GH13 (8): DKJADOAI_04048 (TaM) [CAJ1921042.1]; DKJADOAI_03150 (NplT) [CAJ1890946.1]; DKJADOAI_03895 (MalL) [CAJ1916765.1]; DKJADOAI_02136 (TreC) [CAJ1850208.1]; DKJADOAI_01865 [CAJ1840222.1]; DKJADOAI_02463 (Malz_1) (fragment) [CAJ1862770.1]; DKJADOAI_01518 (MalS) [CAJ1827304.1]; DKJADOAI_02464 (Malz_2) (fragment) [CAJ1862814.1]
GH16 (1): DKJADOAI_03855 (Glpq_2) (fragment) [CAJ1915526.1]
GH18 (1): DKJADOAI_01726 (Chia_2) [CAJ1835031.1]
GH19+CBM5 (1): DKJADOAI_00524 [CAJ1790165.1]
GH20 (5): DKJADOAI_01227 (Chb_1) (fragment) [CAJ1816238.1]; DKJADOAI_01228 (Chb_2) (fragment) [CAJ1816278.1]; DKJADOAI_01501 (Exoi_1) (fragment) [CAJ1826660.1]; DKJADOAI_01245 (Chb_3) [CAJ1816922.1]; DKJADOAI_01502 (Exoi_2) (fragment) [CAJ1826703.1]
GH23 (8): DKJADOAI_01197 (Slt_1) [CAJ1815194.1]; DKJADOAI_02112 (MltC) [CAJ1849318.1]; DKJADOAI_03024 (Mltf_4) [CAJ1884858.1]; DKJADOAI_02237 [CAJ1853963.1]; DKJADOAI_01745 (Mltf_3) [CAJ1835710.1]; DKJADOAI_00693 (Mltf_1) [CAJ1796296.1]; DKJADOAI_04047 (Mltf_5) [CAJ1921017.1]; DKJADOAI_00979 (Mltf_2) [CAJ1807043.1]
GH23+CBM50+CBM50+CBM50 (1): DKJADOAI_01192 (MltD) [CAJ1814984.1]
GH24 (1): DKJADOAI_00621 [CAJ1793806.1]
GH32 (1): DKJADOAI_01390 (ScrB) [CAJ1822444.1]
GH36 (1): DKJADOAI_00793 [CAJ1800256.1]
GH42 (1): DKJADOAI_00761 (BglY) [CAJ1799004.1]
GH53 (3): DKJADOAI_00770 (Ganb_3) [CAJ1799314.1]; DKJADOAI_00769 (Ganb_2) [CAJ1799269.1]; DKJADOAI_00762 (Ganb_1) [CAJ1799044.1]
GH73 (1): DKJADOAI_04260 (FlgJ) [CAJ1925140.1]
GH77 (1): DKJADOAI_03513 (MalQ) [CAJ1904113.1]
GH84 (1): DKJADOAI_01295 [CAJ1818885.1]
GH102 (1): DKJADOAI_00335 (MltA) [CAJ1783176.1]
GH103 (3): DKJADOAI_01214 (MltB) [CAJ1815710.1]; DKJADOAI_00546 [CAJ1791042.1]; DKJADOAI_03802 [CAJ1913812.1]
GHnc (1): DKJADOAI_03447 [CAJ1902080.1]
GT1 (2): DKJADOAI_03781 (RebG) [CAJ1913184.1]; DKJADOAI_01818 [CAJ1838522.1]
GT2 (8): DKJADOAI_03662 [CAJ1909217.1]; DKJADOAI_03357 (IcaA) [CAJ1898652.1]; DKJADOAI_01711 (Arnc_1) [CAJ1834497.1]; DKJADOAI_04218 (Arnc_2) [CAJ1924434.1]; DKJADOAI_04213 [CAJ1924349.1]; DKJADOAI_02769 [CAJ1874649.1]; DKJADOAI_03957 [CAJ1918606.1]; DKJADOAI_03361 (PgaC) [CAJ1898824.1]
GT4 (3): DKJADOAI_02532 (fragment) [CAJ1865534.1]; DKJADOAI_01239 (MgtA) [CAJ1816703.1]; DKJADOAI_04219 (PglA) (fragment) [CAJ1924452.1]
GT4+CE4 (1): DKJADOAI_02530 [CAJ1865451.1]
GT4+GT2 (1): DKJADOAI_04206 [CAJ1924226.1]
GT5 (1): DKJADOAI_02128 (GlgA) [CAJ1849993.1]
GT9 (5): DKJADOAI_02770 (Rfaf_2) [CAJ1874652.1]; DKJADOAI_02527 [CAJ1865312.1]; DKJADOAI_02526 (Rfaf_1) [CAJ1865270.1]; DKJADOAI_02768 [CAJ1874602.1]; DKJADOAI_02709 [CAJ1872247.1]
GT19 (1): DKJADOAI_01542 (LpxB) [CAJ1828266.1]
GT25 (1): DKJADOAI_02528 [CAJ1865358.1]
GT28 (1): DKJADOAI_02225 (MurG) [CAJ1853481.1]
GT30 (1): DKJADOAI_02771 (WaaA) [CAJ1874701.1]
GT35 (1): DKJADOAI_00668 (Malp_1) [CAJ1795444.1]
GT51 (4): DKJADOAI_03866 (MrcA) [CAJ1915911.1]; DKJADOAI_03541 (MrcB) [CAJ1905059.1]; DKJADOAI_01054 (PbpC) [CAJ1809865.1]; DKJADOAI_00552 (MtgA) [CAJ1791291.1]
GT83 (1): DKJADOAI_01714 (ArnT) [CAJ1834625.1]
GT84+GH189+GH94 (1): DKJADOAI_01610 (NdvB) [CAJ1830933.1]
GT104 (1): DKJADOAI_03832 [CAJ1914801.1]
GT119 (2): DKJADOAI_02226 (FtsW) [CAJ1853522.1]; DKJADOAI_03803 (MrdB) [CAJ1913847.1]
GT121 (1): DKJADOAI_02529 [CAJ1865405.1]
GTnc (3): DKJADOAI_02475 [CAJ1863291.1]; DKJADOAI_04208 [CAJ1924261.1]; DKJADOAI_03955 [CAJ1918536.1]
CE4+GH153 (1): DKJADOAI_03360 (PgaB) [CAJ1898782.1]
CE9 (1): DKJADOAI_01232 (NagA) [CAJ1816443.1]
CE11 (1): DKJADOAI_02220 (LpxC) [CAJ1853264.1]
CEnc (1): DKJADOAI_01238 (Ce2C) [CAJ1816661.1]
AA10+CBM73 (1): DKJADOAI_03350 (GbpA) [CAJ1898399.1]
CBM5+CBM5 (1): DKJADOAI_01725 (Chia_1) [CAJ1834990.1]
CBM5+GH19+CBM73 (1): DKJADOAI_01722 [CAJ1834905.1]
CBM41+CBM48+GH13 (1): DKJADOAI_03378 (Glgx_2) [CAJ1899454.1]
CBM48+GH13 (3): DKJADOAI_00629 (Glgx_1) [CAJ1793964.1]; DKJADOAI_03514 (GlgB) [CAJ1904153.1]; DKJADOAI_03515 (Glgx_3) [CAJ1904157.1]
CBM50 (2): DKJADOAI_01780 [CAJ1837084.1]; DKJADOAI_02854 [CAJ1878009.1]
CBM50+CBM50 (1): DKJADOAI_01876 [CAJ1840589.1]
CBM73+GH18 (1): DKJADOAI_03619 [CAJ1907683.1]
CBMnc (1): DKJADOAI_02701 [CAJ1871898.1]